Oxidoreductases: acting on paired donors, with incorporation or reduction of molecular oxygen. The oxygen incorporated need not be derived from O2 (EC 1.14) in the metabolic network bigg_iJN746 of Pseudomonas putida (strain ATCC 47054 / DSM 6125 / CFBP 8728 / NCIMB 11950 / KT2440)

- Benzoate 1 2 dioxygenase (PTOLDOX): NADH + H(+) + 4-methylbenzoate + O2 => NAD(+) + (1R,6S)-1,6-dihydroxy-4-methylcyclohexa-2,4-diene-1-carboxylate [cytoplasm]. Genes: pWW0_100 and pWW0_101 and pWW0_102. EC 1.14.12.10
- Taurine dioxygenase (TAUDO): 2-oxoglutarate + taurine + O2 => CO2 + H(+) + aminoacetaldehyde + succinate + sulfite [cytoplasm]. Genes: PP_0230. EC 1.14.11.17
- Benzoate 1 2 dioxygenase (MTOLDOX): NADH + 3-methylbenzoate + O2 => NAD(+) + 1,2-Dihydroxy-3-methylcyclohexa-3,5-dienecarboxylate [cytoplasm]. Genes: pWW0_100 and pWW0_101 and pWW0_102. EC 1.14.12.10
- Toluene monooxygenase pWW0 (MXMO): NADH + H(+) + m-xylene + O2 => NAD(+) + 3-methylbenzyl alcohol + H2O [cytoplasm]. Genes: pWW0_129 and pWW0_130. EC 1.14.13.-, 1.14.13.dw, 1.14.15.-
- Toluene monooxygenase pWW0 (PXMO): NADH + H(+) + p-xylene + O2 => NAD(+) + 4-methylbenzyl alcohol + H2O [cytoplasm]. Genes: pWW0_129 and pWW0_130. EC 1.14.13.-, 1.14.13.dw, 1.14.15.-
- Toluene monooxygenase pWW0 (XMO): NADH + H(+) + O2 + toluene => NAD(+) + benzyl alcohol + H2O [cytoplasm]. Genes: pWW0_129 and pWW0_130. EC 1.14.13, 1.14.13.-, 1.14.13.dw, 1.14.15.-
- Benzoate 1,2-dioxygenase (BZ12DOX): NADH + benzoate + O2 => NAD(+) + Cis-1,2-Dihydroxycyclohexa-3,5-diene-1-carboxylate [cytoplasm]. Genes: (PP_3163 and PP_3162 and PP_3161) or (pWW0_100 and pWW0_101 and pWW0_102). EC 1.14.12.10
- L-Phenylalanine,tetrahydrobiopterin:oxygen oxidoreductase (4-hydroxylating) Phenylalanine, tyrosine and tryptophan biosynthesis (PHETHPTOX): 5,6,7,8-tetrahydrobiopterin + O2 + L-phenylalanine => L-tyrosine + (6R)-L-erythro-6,7-dihydrobiopterin + H2O [cytoplasm]. Genes: PP_4490. EC 1.14.16.1
- FMNH2 dependent monooxygenase (FDMOtau): FMNH2 + H(+) + taurine + O2 => FMN + aminoacetaldehyde + sulfite + H2O [cytoplasm]. Genes: PP_0238. EC 1.14.14.5
- Vanillateoxygen oxidoreductase demethylating (VNTDM): NADH + H(+) + O2 + vanillate => 3,4-dihydroxybenzoate + formaldehyde + NAD(+) + H2O [cytoplasm]. Genes: PP_3737 and PP_3736. EC 1.14.13.82
- 4 hydroxybenzoate NADPHoxygen oxidoreductase 3 hydroxylating (4HBHYOX): NADPH + 4-hydroxybenzoate + H(+) + O2 => 3,4-dihydroxybenzoate + NADP(+) + H2O [cytoplasm]. Genes: PP_3537. EC 1.14.13.2
- FMNH2-dependent monooxygenase (FDMO): FMNH2 + 2-hydroxyethane-1-sulfonate + H(+) + O2 => FMN + sulfite + glycolaldehyde + H2O [cytoplasm]. Genes: PP_0238. EC 1.14.14.5
- FMNH2-dependent monooxygenase (methanesulfonate) (FDMO2): FMNH2 + methanesulfonate + H(+) + O2 => FMN + formaldehyde + sulfite + H2O [cytoplasm]. Genes: PP_0238. EC 1.14.14.5
- 6 hydroxynicotinic acid monooxygenase (6HNACMO): NADH + 2 H(+) + O2 + 6-hydroxynicotinate => NAD(+) + CO2 + 2,5-dihydroxypyridine + H2O [cytoplasm]. EC 1.14.13.114
